Organism: Acer truncatum
Source: MapMan bin assignment (PLAZA 5.0)

Genes assigned to this bin (2):
- Atru.chr12.1289
- Atru.chr12.1280

MapMan bin: RNA biosynthesis > RNA polymerase II-dependent transcription > transcription initiation > TFIIe basal transcription factor heterodimer > subunit beta
Identifier: 15.3.3.3.2
Parent bin: RNA biosynthesis > RNA polymerase II-dependent transcription > transcription initiation > TFIIe basal transcription factor heterodimer
